A KEGG organism pathway
Organism: Chryseobacterium gambrini (Prokaryotes > Bacteria > Bacteroidota > Chryseobacterium)
Derived from the reference map by orthology, which does not show that the pathway is active here.
Only part of this genome's gene assignments is listed here.

Reactions:
* L-Glutamine => Carbamoyl phosphate. 2 ATP + L-Glutamine + HCO3- + H2O <=> 2 ADP + Orthophosphate + L-Glutamate + Carbamoyl phosphate (R00575, EC 6.3.5.5). Catalysed by carbamoyl-phosphate synthase large subunit: carB (PFY09_00600); carbamoyl-phosphate synthase small subunit: PFY09_00595.
* N-Carbamoyl-L-aspartate <=> (S)-Dihydroorotate. (S)-Dihydroorotate + H2O <=> N-Carbamoyl-L-aspartate (R01993, EC 3.5.2.3). Catalysed by dihydroorotase: PFY09_15675.
* Orotate + 5-Phospho-alpha-D-ribose 1-diphosphate <=> Orotidine 5'-phosphate. Orotidine 5'-phosphate + Diphosphate <=> Orotate + 5-Phospho-alpha-D-ribose 1-diphosphate (R01870, EC 2.4.2.10). Catalysed by uridine monophosphate synthetase: pyrF (PFY09_09020).
* Orotidine 5'-phosphate => UMP. Orotidine 5'-phosphate <=> UMP + CO2 (R00965, EC 4.1.1.23). Catalysed by uridine monophosphate synthetase: pyrF.
* UMP <=> UDP. ATP + UMP <=> ADP + UDP (R00158, EC 2.7.4.22). Catalysed by uridylate kinase: pyrH (PFY09_02065).
* Uracil => UMP. UMP + Diphosphate <=> Uracil + 5-Phospho-alpha-D-ribose 1-diphosphate (R00966, EC 2.4.2.9). Catalysed by uracil phosphoribosyltransferase: upp (PFY09_08520).
* UMP => Uridine. UMP + H2O <=> Uridine + Orthophosphate (R00963, EC 3.1.3.5). Catalysed by 5'-nucleotidase: PFY09_17675; 5'/3'-nucleotidase: surE (PFY09_12800).
* Uridine => UMP. ATP + Uridine <=> ADP + UMP (R00964, EC 2.7.1.48). Catalysed by uridine kinase: udk (PFY09_03175).
* Uridine => UMP. UTP + Uridine <=> UDP + UMP (R00967). Catalysed by uridine kinase: udk.
* Uridine => UMP. GTP + Uridine <=> GDP + UMP (R00968, EC 2.7.1.48). Catalysed by uridine kinase: udk.
* Uridine => UMP. ITP + Uridine <=> IDP + UMP (R00970). Catalysed by uridine kinase: udk.
* Uridine => UMP. dGTP + Uridine <=> dGDP + UMP (R01880). Catalysed by uridine kinase: udk.
* Uridine => UMP. dTTP + Uridine <=> dTDP + UMP (R02097). Catalysed by uridine kinase: udk.
* Uridine => UMP. dCTP + Uridine <=> dCDP + UMP (R02327). Catalysed by uridine kinase: udk.
* Uridine => UMP. dUTP + Uridine <=> dUDP + UMP (R02332). Catalysed by uridine kinase: udk.
* dUMP => Deoxyuridine. dUMP + H2O <=> Deoxyuridine + Orthophosphate (R02102, EC 3.1.3.5). Catalysed by 5'-nucleotidase: PFY09_17675; 5'/3'-nucleotidase: surE.
* Deoxyuridine => dUMP. ATP + Deoxyuridine <=> ADP + dUMP (R02099, EC 2.7.1.21). Catalysed by thymidine kinase: PFY09_12855.
* dTMP => Thymidine. dTMP + H2O <=> Thymidine + Orthophosphate (R01569, EC 3.1.3.5). Catalysed by 5'-nucleotidase: PFY09_17675; 5'/3'-nucleotidase: surE.
* Thymidine => dTMP. ATP + Thymidine <=> ADP + dTMP (R01567, EC 2.7.1.21). Catalysed by thymidine kinase: PFY09_12855.
* Cytidine => CMP. ATP + Cytidine <=> ADP + CMP (R00513, EC 2.7.1.48). Catalysed by uridine kinase: udk.
* CMP => Cytidine. CMP + H2O <=> Cytidine + Orthophosphate (R00511, EC 3.1.3.5). Catalysed by 5'-nucleotidase: PFY09_17675; 5'/3'-nucleotidase: surE.
* Cytidine => CMP. UTP + Cytidine <=> UDP + CMP (R00516). Catalysed by uridine kinase: udk.
* CMP <=> CDP. ATP + CMP <=> ADP + CDP (R00512, EC 2.7.4.25). Catalysed by CMP/dCMP kinase: cmk (PFY09_02055).
* dCMP => Deoxycytidine. dCMP + H2O <=> Deoxycytidine + Orthophosphate (R01664, EC 3.1.3.5). Catalysed by 5'-nucleotidase: PFY09_17675; 5'/3'-nucleotidase: surE.
* dCMP <=> dCDP. ATP + dCMP <=> ADP + dCDP (R01665, EC 2.7.4.25). Catalysed by CMP/dCMP kinase: cmk.
* Deoxycytidine => Deoxyuridine. Deoxycytidine + H2O <=> Deoxyuridine + Ammonia (R02485, EC 3.5.4.5). Catalysed by cytidine deaminase: cdd (PFY09_06995).
* Cytidine => CMP. GTP + Cytidine <=> GDP + CMP (R00517, EC 2.7.1.48). Catalysed by uridine kinase: udk.
* Cytidine => CMP. dATP + Cytidine <=> dADP + CMP (R01548). Catalysed by uridine kinase: udk.
* Cytidine => Uridine. Cytidine + H2O <=> Uridine + Ammonia (R01878, EC 3.5.4.5). Catalysed by cytidine deaminase: cdd.
* Cytidine => CMP. dGTP + Cytidine <=> dGDP + CMP (R02091). Catalysed by uridine kinase: udk.
* Cytidine => CMP. dCTP + Cytidine <=> dCDP + CMP (R02371). Catalysed by uridine kinase: udk.
* Cytidine => CMP. dUTP + Cytidine <=> dUDP + CMP (R02372). Catalysed by uridine kinase: udk.
* 3'-UMP => Uridine. 3'-UMP + H2O <=> Uridine + Orthophosphate (R01877, EC 3.1.3.6). Catalysed by 5'/3'-nucleotidase: surE.
* 3'-CMP => Cytidine. 3'-CMP + H2O <=> Cytidine + Orthophosphate (R02370, EC 3.1.3.6). Catalysed by 5'/3'-nucleotidase: surE.

Name of this pathway: Pyrimidine metabolism - Chryseobacterium gambrini
KEGG pathway cgam00240
Class: Metabolism > Nucleotide metabolism
